Pathway: Mycolic acid biosynthesis - Rhodococcus opacus PD630
KEGG pathway roa00074
Organism: Rhodococcus opacus PD630 (Prokaryotes > Bacteria > Actinomycetota > Rhodococcus)
Derived from the reference map by orthology, which does not show that the pathway is active here.
Class: Metabolism > Lipid metabolism

Mycolic acids are alpha-alkyl, beta-hydroxy long-chain fatty acids, which are essential components of the cell walls of mycobacteria and related bacteria such as Nocardia and Rhodococcus. The structures of mycolic acids are composed of a meromycolic chain and an alpha-branch. Functional groups and carbon chain lengths vary depending on the genus, species and strain levels of bacteria. Corynebacteria also synthesize mycolic acids, called corynomycolic acids, which are shorter and less modified than mycobacterial mycolic acids. In mycobacteria, the biosynthetic pathway starts with de novo synthesis and elongation of fatty acids by FAS I and FAS II, respectively. FAS II products undergo further elongation, desaturation and modification to produce meromycolic acids, while carboxylation of very-long-chain acyl-CoA further elongated by FAS I yields carboxyacyl-CoA (alpha-branch). Mycolic beta-ketoester formed by condensation of the activated meromycolic chain and the carboxylated acyl chain, upon reduction, leads to the mature mycolate, TMM (trehalose monomycolate). Mycolyltransferase (Ag85) then catalyzes the transfer of a mycolate from TMM to the cell wall arabinogalactan and to other TMMs to form mAGP and TDM (trehalose dimycolate), respectively.

[Meromycolic acid biosynthesis, initiation and elongation FAS II (KasA) (module M00885, complete in this genome)]
Step 1: Acetyl-CoA => Malonyl-CoA. ATP + Acetyl-CoA + HCO3- <=> ADP + Orthophosphate + Malonyl-CoA (R00742, EC 6.4.1.2). Catalysed by acetyl-CoA/propionyl-CoA/long-chain acyl-CoA carboxylase, biotin carboxylase, biotin carboxyl carrier protein: Pd630_LPD00081, Pd630_LPD02942, Pd630_LPD07106, Pd630_LPD17024; acetyl-CoA/propionyl-CoA carboxylase carboxyl transferase subunit: Pd630_LPD05303.
Step 2: Malonyl-CoA + Acyl-carrier protein => Malonyl-[acyl-carrier protein]. Malonyl-CoA + Acyl-carrier protein <=> CoA + Malonyl-[acyl-carrier protein] (R01626, EC 2.3.1.39, 2.3.1.-). Catalysed by [acyl-carrier-protein] S-malonyltransferase: Pd630_LPD05300; fatty acid synthase, bacteria type: Pd630_LPD05549.
Step 3: Long-chain acyl-CoA + Malonyl-[acyl-carrier protein] => Long-chain 3-oxoacyl-[acyl-carrier protein]. Long-chain acyl-CoA + Malonyl-[acyl-carrier protein] <=> Long-chain 3-oxoacyl-[acyl-carrier protein] + CoA + CO2 (R13257, EC 2.3.1.301). Catalysed by mycobacterial beta-ketoacyl-[acyl-carrier protein] synthase III: Pd630_LPD01731.
Step 4: From the product of step 2: Long-chain acyl-[acyl-carrier protein] + Malonyl-[acyl-carrier protein] => Long-chain 3-oxoacyl-[acyl-carrier protein]. Long-chain acyl-[acyl-carrier protein] + Malonyl-[acyl-carrier protein] <=> Long-chain 3-oxoacyl-[acyl-carrier protein] + CO2 + Acyl-carrier protein (R13258, EC 2.3.1.293). Catalysed by meromycolic acid 3-oxoacyl-[acyl-carrier protein] synthase I: Pd630_LPD05302, Pd630_LPD05661.
Step 5: Long-chain 3-oxoacyl-[acyl-carrier protein] => Long-chain (3R)-3-hydroxyacyl-[acyl-carrier protein]. Long-chain (3R)-3-hydroxyacyl-[acyl-carrier protein] + NADP+ <=> Long-chain 3-oxoacyl-[acyl-carrier protein] + NADPH + H+ (R13259, EC 1.1.1.-). Catalysed by meromycolic acid 3-oxoacyl-[acyl-carrier protein] reductase: Pd630_LPD03963, Pd630_LPD11070.
Step 6: Long-chain (3R)-3-hydroxyacyl-[acyl-carrier protein] => Long-chain trans-2-enoyl-[acyl-carrier protein]. Long-chain (3R)-3-hydroxyacyl-[acyl-carrier protein] <=> Long-chain trans-2-enoyl-[acyl-carrier protein] + H2O (R13260, EC 4.2.1.-). Catalysed by meromycolic acid (3R)-3-hydroxyacyl-[acyl-carrier protein] dehydratase HadA: Pd630_LPD06155; meromycolic acid (3R)-3-hydroxyacyl-[acyl-carrier protein] dehydratase HadB: Pd630_LPD06154.
Step 7: Long-chain trans-2-enoyl-[acyl-carrier protein] => Long-chain acyl-[acyl-carrier protein]. Long-chain acyl-[acyl-carrier protein] + NAD+ <=> Long-chain trans-2-enoyl-[acyl-carrier protein] + NADH + H+ (R13261, EC 1.3.1.118). Catalysed by meromycolic acid enoyl-[acyl-carrier protein] reductase: Pd630_LPD03964.
Step 8: From the product of step 2: Very-long-chain acyl-[acyl-carrier protein] + Malonyl-[acyl-carrier protein] => Very-long-chain 3-oxoacyl-[acyl-carrier protein]. Very-long-chain acyl-[acyl-carrier protein] + Malonyl-[acyl-carrier protein] <=> Very-long-chain 3-oxoacyl-[acyl-carrier protein] + CO2 + Acyl-carrier protein (R13262, EC 2.3.1.293). Catalysed by meromycolic acid 3-oxoacyl-[acyl-carrier protein] synthase I: Pd630_LPD05302, Pd630_LPD05661.
Step 9: Very-long-chain 3-oxoacyl-[acyl-carrier protein] => Very-long-chain (3R)-3-hydroxyacyl-[acyl-carrier protein]. Very-long-chain (3R)-3-hydroxyacyl-[acyl-carrier protein] + NADP+ <=> Very-long-chain 3-oxoacyl-[acyl-carrier protein] + NADPH + H+ (R13263, EC 1.1.1.-). Catalysed by meromycolic acid 3-oxoacyl-[acyl-carrier protein] reductase: Pd630_LPD03963, Pd630_LPD11070.
Step 10: Very-long-chain (3R)-3-hydroxyacyl-[acyl-carrier protein] => Very-long-chain trans-2-enoyl-[acyl-carrier protein]. Very-long-chain (3R)-3-hydroxyacyl-[acyl-carrier protein] <=> Very-long-chain trans-2-enoyl-[acyl-carrier protein] + H2O (R13264, EC 4.2.1.-). Catalysed by meromycolic acid (3R)-3-hydroxyacyl-[acyl-carrier protein] dehydratase HadA: Pd630_LPD06155; meromycolic acid (3R)-3-hydroxyacyl-[acyl-carrier protein] dehydratase HadB: Pd630_LPD06154.
Step 11: Very-long-chain trans-2-enoyl-[acyl-carrier protein] => Very-long-chain acyl-[acyl-carrier protein]. Very-long-chain acyl-[acyl-carrier protein] + NAD+ <=> Very-long-chain trans-2-enoyl-[acyl-carrier protein] + NADH + H+ (R13265, EC 1.3.1.118). Catalysed by meromycolic acid enoyl-[acyl-carrier protein] reductase: Pd630_LPD03964.
Step 12: From the product of step 2: Ultra-long-chain mono-unsaturated acyl-[acyl-carrier protein] + Malonyl-[acyl-carrier protein] => Ultra-long-chain mono-unsaturated 3-oxo-fatty acyl-[acyl-carrier protein]. Ultra-long-chain mono-unsaturated acyl-[acyl-carrier protein] + Malonyl-[acyl-carrier protein] <=> Ultra-long-chain mono-unsaturated 3-oxo-fatty acyl-[acyl-carrier protein] + CO2 + Acyl-carrier protein (R13266, EC 2.3.1.293). Catalysed by meromycolic acid 3-oxoacyl-[acyl-carrier protein] synthase I: Pd630_LPD05302, Pd630_LPD05661.
Step 13: Ultra-long-chain mono-unsaturated 3-oxo-fatty acyl-[acyl-carrier protein] => Ultra-long-chain mono-unsaturated (3R)-3-hydroxyacyl-[acyl-carrier protein]. Ultra-long-chain mono-unsaturated (3R)-3-hydroxyacyl-[acyl-carrier protein] + NADP+ <=> Ultra-long-chain mono-unsaturated 3-oxo-fatty acyl-[acyl-carrier protein] + NADPH + H+ (R13267, EC 1.1.1.-). Catalysed by meromycolic acid 3-oxoacyl-[acyl-carrier protein] reductase: Pd630_LPD03963, Pd630_LPD11070.
Step 14: Ultra-long-chain mono-unsaturated (3R)-3-hydroxyacyl-[acyl-carrier protein] => Ultra-long-chain mono-unsaturated trans-2-enoyl-[acyl-carrier protein]. Ultra-long-chain mono-unsaturated (3R)-3-hydroxyacyl-[acyl-carrier protein] <=> Ultra-long-chain mono-unsaturated trans-2-enoyl-[acyl-carrier protein] + H2O (R13268, EC 4.2.1.-). Catalysed by meromycolic acid (3R)-3-hydroxyacyl-[acyl-carrier protein] dehydratase HadA: Pd630_LPD06155; meromycolic acid (3R)-3-hydroxyacyl-[acyl-carrier protein] dehydratase HadB: Pd630_LPD06154.
Step 15: Ultra-long-chain mono-unsaturated trans-2-enoyl-[acyl-carrier protein] => Ultra-long-chain mono-unsaturated acyl-[acyl-carrier protein]. Ultra-long-chain mono-unsaturated acyl-[acyl-carrier protein] + NAD+ <=> Ultra-long-chain mono-unsaturated trans-2-enoyl-[acyl-carrier protein] + NADH + H+ (R13269, EC 1.3.1.118). Catalysed by meromycolic acid enoyl-[acyl-carrier protein] reductase: Pd630_LPD03964.

[Mycolic acid biosynthesis, meromycolic acid + alpha-carboxyacyl-CoA + trehalose => TMM => TDM/mAGP/GMM (module M00887, complete in this genome)]
Step 1: Very-long-chain acyl-CoA => Very-long-chain alpha-carboxyacyl-CoA. ATP + Very-long-chain acyl-CoA + HCO3- <=> ADP + Orthophosphate + Very-long-chain alpha-carboxyacyl-CoA (R13256, EC 6.4.1.-). Catalysed by acetyl-CoA/propionyl-CoA/long-chain acyl-CoA carboxylase, biotin carboxylase, biotin carboxyl carrier protein: Pd630_LPD00081, Pd630_LPD02942, Pd630_LPD07106, Pd630_LPD17024; long-chain acyl-CoA carboxylase carboxyl transferase subunit: Pd630_LPD00465; propionyl-CoA/long-chain acyl-CoA carboxylase carboxyl transferase subunit: Pd630_LPD00083, Pd630_LPD02955; acyl-CoA carboxylase epsilon subunit: Pd630_LPD02954.
Step 2: New starting compound: Meromycolic acid => Meromycoloyl-[acp Pks13]. ATP + Meromycolic acid + Acyl-carrier protein <=> AMP + Diphosphate + Meromycoloyl-[acp Pks13] (R13274, EC 6.2.1.-). Catalysed by fatty acyl-AMP ligase FadD32: Pd630_LPD00463.
Step 3: Meromycoloyl-[acp Pks13] + Very-long-chain alpha-carboxyacyl-CoA + alpha,alpha-Trehalose => Trehalose mycolic-beta-ketoester. Meromycoloyl-[acp] + Very-long-chain alpha-carboxyacyl-CoA + alpha,alpha-Trehalose <=> Trehalose mycolic-beta-ketoester + CoA + CO2 + Acyl-carrier protein (R13275). Catalysed by polyketide synthase 13: Pd630_LPD00464.
Step 4: Trehalose mycolic-beta-ketoester => Trehalose monomycolate. Trehalose monomycolate + NADP+ <=> Trehalose mycolic-beta-ketoester + NADPH + H+ (R13276). Catalysed by mycolic acid reductase: Pd630_LPD05536.
Step 5: Trehalose monomycolate => Trehalose dimycolate. 2 Trehalose monomycolate <=> alpha,alpha-Trehalose + Trehalose dimycolate (R13277, EC 2.3.1.122). Catalysed by diacylglycerol O-acyltransferase / trehalose O-mycolyltransferase / mycolyltransferase Ag85: Pd630_LPD00455, Pd630_LPD00456, Pd630_LPD01473, Pd630_LPD01523, Pd630_LPD01742, Pd630_LPD02096, Pd630_LPD06323, Pd630_LPD06327, Pd630_LPD06386.
Step 6: From the product of step 4: Trehalose monomycolate => mAGP. Trehalose monomycolate + AGP <=> alpha,alpha-Trehalose + mAGP (R13278, EC 2.3.1.-). Catalysed by diacylglycerol O-acyltransferase / trehalose O-mycolyltransferase / mycolyltransferase Ag85: Pd630_LPD00455, Pd630_LPD00456, Pd630_LPD01473, Pd630_LPD01523, Pd630_LPD01742, Pd630_LPD02096, Pd630_LPD06323, Pd630_LPD06327, Pd630_LPD06386.
Step 7: From the product of step 4: Trehalose monomycolate + D-Glucose => Glucose monomycolate. Trehalose monomycolate + D-Glucose <=> alpha,alpha-Trehalose + Glucose monomycolate (R13280, EC 2.3.1.-). Catalysed by diacylglycerol O-acyltransferase / trehalose O-mycolyltransferase / mycolyltransferase Ag85: Pd630_LPD00455, Pd630_LPD00456, Pd630_LPD01473, Pd630_LPD01523, Pd630_LPD01742, Pd630_LPD02096, Pd630_LPD06323, Pd630_LPD06327, Pd630_LPD06386.

[Meromycolic acid biosynthesis, initiation and elongation FAS II (KasA and KasB) (module M00886, partly present)]
Step 1: Acetyl-CoA => Malonyl-CoA. Reaction R00742 (Pd630_LPD00081, Pd630_LPD02942, Pd630_LPD07106, Pd630_LPD17024, Pd630_LPD05303), as in step 1 of module M00885.
Step 2: Malonyl-CoA + Acyl-carrier protein => Malonyl-[acyl-carrier protein]. Reaction R01626 (Pd630_LPD05300, Pd630_LPD05549), as in step 2 of module M00885.
Step 3: Long-chain acyl-CoA + Malonyl-[acyl-carrier protein] => Long-chain 3-oxoacyl-[acyl-carrier protein]. Reaction R13257 (Pd630_LPD01731), as in step 3 of module M00885.
Step 4: From the product of step 2: Long-chain acyl-[acyl-carrier protein] + Malonyl-[acyl-carrier protein] => Long-chain 3-oxoacyl-[acyl-carrier protein]. Reaction R13258 (Pd630_LPD05302, Pd630_LPD05661), as in step 4 of module M00885.
Step 5: Long-chain 3-oxoacyl-[acyl-carrier protein] => Long-chain (3R)-3-hydroxyacyl-[acyl-carrier protein]. Reaction R13259 (Pd630_LPD03963, Pd630_LPD11070), as in step 5 of module M00885.
Step 6: Long-chain (3R)-3-hydroxyacyl-[acyl-carrier protein] => Long-chain trans-2-enoyl-[acyl-carrier protein]. Reaction R13260 (Pd630_LPD06155, Pd630_LPD06154), as in step 6 of module M00885.
Step 7: Long-chain trans-2-enoyl-[acyl-carrier protein] => Long-chain acyl-[acyl-carrier protein]. Reaction R13261 (Pd630_LPD03964), as in step 7 of module M00885.
Step 8: From the product of step 2: Very-long-chain acyl-[acyl-carrier protein] + Malonyl-[acyl-carrier protein] => Very-long-chain 3-oxoacyl-[acyl-carrier protein]. Reaction R13262 (Pd630_LPD05302, Pd630_LPD05661), as in step 8 of module M00885.
Step 9: Very-long-chain 3-oxoacyl-[acyl-carrier protein] => Very-long-chain (3R)-3-hydroxyacyl-[acyl-carrier protein]. Reaction R13263 (Pd630_LPD03963, Pd630_LPD11070), as in step 9 of module M00885.
Step 10: Very-long-chain (3R)-3-hydroxyacyl-[acyl-carrier protein] => Very-long-chain trans-2-enoyl-[acyl-carrier protein]. Reaction R13264 (Pd630_LPD06155, Pd630_LPD06154), as in step 10 of module M00885.
Step 11: Very-long-chain trans-2-enoyl-[acyl-carrier protein] => Very-long-chain acyl-[acyl-carrier protein]. Reaction R13265 (Pd630_LPD03964), as in step 11 of module M00885.
Step 12: From the product of step 2: Ultra-long-chain mono-unsaturated acyl-[acyl-carrier protein] + Malonyl-[acyl-carrier protein] => Ultra-long-chain mono-unsaturated 3-oxo-fatty acyl-[acyl-carrier protein]. Reaction R13266 (Pd630_LPD05302, Pd630_LPD05661), as in step 12 of module M00885.
Step 13: Ultra-long-chain mono-unsaturated 3-oxo-fatty acyl-[acyl-carrier protein] => Ultra-long-chain mono-unsaturated (3R)-3-hydroxyacyl-[acyl-carrier protein]. Reaction R13267 (Pd630_LPD03963, Pd630_LPD11070), as in step 13 of module M00885.
Step 14: Ultra-long-chain mono-unsaturated (3R)-3-hydroxyacyl-[acyl-carrier protein] => Ultra-long-chain mono-unsaturated trans-2-enoyl-[acyl-carrier protein]. Reaction R13268 (Pd630_LPD06155, Pd630_LPD06154), as in step 14 of module M00885.
Step 15: Ultra-long-chain mono-unsaturated trans-2-enoyl-[acyl-carrier protein] => Ultra-long-chain mono-unsaturated acyl-[acyl-carrier protein]. Reaction R13269 (Pd630_LPD03964), as in step 15 of module M00885.
Step 16: From the product of step 2: Ultra-long-chain di-unsaturated acyl-[acyl-carrier protein] + Malonyl-[acyl-carrier protein] => Ultra-long-chain di-unsaturated 3-oxo-fatty acyl-[acyl-carrier protein]. Reaction R13270. No gene is listed for this step.
Step 17: Ultra-long-chain di-unsaturated 3-oxo-fatty acyl-[acyl-carrier protein] => Ultra-long-chain di-unsaturated (3R)-3-hydroxyacyl-[acyl-carrier protein]. Ultra-long-chain di-unsaturated (3R)-3-hydroxyacyl-[acyl-carrier protein] + NADP+ <=> Ultra-long-chain di-unsaturated 3-oxo-fatty acyl-[acyl-carrier protein] + NADPH + H+ (R13271, EC 1.1.1.-). Catalysed by meromycolic acid 3-oxoacyl-[acyl-carrier protein] reductase: Pd630_LPD03963, Pd630_LPD11070.
Step 18: Ultra-long-chain di-unsaturated (3R)-3-hydroxyacyl-[acyl-carrier protein] => Ultra-long-chain di-unsaturated trans-2-enoyl-[acyl-carrier protein]. Ultra-long-chain di-unsaturated (3R)-3-hydroxyacyl-[acyl-carrier protein] <=> Ultra-long-chain di-unsaturated trans-2-enoyl-[acyl-carrier protein] + H2O (R13272, EC 4.2.1.-). Catalysed by meromycolic acid (3R)-3-hydroxyacyl-[acyl-carrier protein] dehydratase HadB: Pd630_LPD06154.
Step 19: Ultra-long-chain di-unsaturated trans-2-enoyl-[acyl-carrier protein] => Ultra-long-chain di-unsaturated acyl-[acyl-carrier protein]. Ultra-long-chain di-unsaturated acyl-[acyl-carrier protein] + NAD+ <=> Ultra-long-chain di-unsaturated trans-2-enoyl-[acyl-carrier protein] + NADH + H+ (R13273, EC 1.3.1.118). Catalysed by meromycolic acid enoyl-[acyl-carrier protein] reductase: Pd630_LPD03964.

[Further reactions]
  Apo-[acyl-carrier protein] => Acyl-carrier protein. CoA + Apo-[acyl-carrier protein] <=> Adenosine 3',5'-bisphosphate + Acyl-carrier protein (R01625, EC 2.7.8.7). Catalysed by holo-[acyl-carrier protein] synthase: Pd630_LPD02370, Pd630_LPD05548; enterobactin synthetase component D / holo-[acyl-carrier protein] synthase: Pd630_LPD03316.

[Other genes on the map]
  Pd630_LPD01379: Putative acyl-[acyl-carrier-protein] desaturase desA1 [K03921; EC 1.14.19.2, 1.14.19.11, 1.14.19.26]
  Pd630_LPD02490: Putative acyl-[acyl-carrier-protein] desaturase desA1 [K03921; EC 1.14.19.2, 1.14.19.11, 1.14.19.26]
  Pd630_LPD06439: Putative acyl-[acyl-carrier-protein] desaturase desA1 [K03921; EC 1.14.19.2, 1.14.19.11, 1.14.19.26]

[Compounds on the reference map, across all species]
Acetyl-CoA; D-Glucose; Malonyl-CoA; Acyl-carrier protein; alpha,alpha-Trehalose; Malonyl-[acyl-carrier protein]; Long-chain acyl-CoA; Apo-[acyl-carrier protein]; Long-chain acyl-[acyl-carrier protein]; Very-long-chain acyl-CoA; Glucose monomycolate; Very-long-chain alpha-carboxyacyl-CoA; Long-chain 3-oxoacyl-[acyl-carrier protein]; Long-chain (3R)-3-hydroxyacyl-[acyl-carrier protein]; Long-chain trans-2-enoyl-[acyl-carrier protein]; Very-long-chain acyl-[acyl-carrier protein]; Very-long-chain 3-oxoacyl-[acyl-carrier protein]; Very-long-chain (3R)-3-hydroxyacyl-[acyl-carrier protein]; Very-long-chain trans-2-enoyl-[acyl-carrier protein]; Ultra-long-chain mono-unsaturated acyl-[acyl-carrier protein]; Ultra-long-chain mono-unsaturated 3-oxo-fatty acyl-[acyl-carrier protein]; Ultra-long-chain mono-unsaturated (3R)-3-hydroxyacyl-[acyl-carrier protein]; Ultra-long-chain mono-unsaturated trans-2-enoyl-[acyl-carrier protein]; Ultra-long-chain di-unsaturated acyl-[acyl-carrier protein]; Ultra-long-chain di-unsaturated 3-oxo-fatty acyl-[acyl-carrier protein]; Ultra-long-chain di-unsaturated (3R)-3-hydroxyacyl-[acyl-carrier protein]; Ultra-long-chain di-unsaturated trans-2-enoyl-[acyl-carrier protein]; Meromycolic acid; Meromycoloyl-[acp Pks13]; Trehalose mycolic-beta-ketoester; Trehalose monomycolate; Trehalose dimycolate; Mycolic acid; mAGP

[Modules complete in this genome]
  Mycolic acid biosynthesis, meromycolic acid + alpha-carboxyacyl-CoA + trehalose => TMM => TDM/mAGP/GMM (M00887)
  Meromycolic acid biosynthesis, initiation and elongation FAS II (KasA) (M00885)

[Related pathways]
  Fatty acid biosynthesis; Starch and sucrose metabolism; Arabinogalactan biosynthesis - Mycobacterium
